N-acetylmuramate degradation in Vagococcus coleopterorum

Class: Amino-sugar metabolism. Proteins placed by automatic annotation (unreviewed entries).

Member: N-acetylmuramic acid 6-phosphate etherase (EC 4.2.1.126). Genes: murQ (G7081_01305, A0A6G8ALG5)
  N-acetyl-D-muramate 6-phosphate + H2O = N-acetyl-D-glucosamine 6-phosphate + (R)-lactate [RHEA:26410]
